Fatty acid beta-oxidation in Marinobacter similis

Class: Lipid metabolism. Proteins placed by automatic annotation (unreviewed entries).

Member: 3-hydroxyacyl-CoA dehydrogenase (EC 1.1.1.35). Genes: fadB (AU14_02990, W5YG54), AU14_10575 (W5YIL3)
  a (3S)-3-hydroxyacyl-CoA + NAD(+) = a 3-oxoacyl-CoA + NADH + H(+) [RHEA:22432]
Other members. Genes: AU14_09970 (W5YHY2)
